Organism: Gallus gallus

Receptors in cell-cell communication lists:
1. ROBO1: listed by ConnectomeDB2025; inferred from the human pair; PMID 12504588
2. [this ligand]: listed by ConnectomeDB2025; inferred from the human pair; PMID 12504588

Ligand: ROBO2